Lipid IV(A) biosynthesis in Paraburkholderia fungorum

Class: Glycolipid biosynthesis. Proteins placed by automatic annotation (unreviewed entries).

Sub-pathway: lipid IV(A) from (3R)-3-hydroxytetradecanoyl-[acyl-carrier-protein] and UDP-N-acetyl-alpha-D-glucosamine
Step 1 of 6: acyl-[acyl-carrier-protein]--UDP-N-acetylglucosamine O-acyltransferase (EC 2.3.1.129). Genes: lpxA (SAMN05443245_2117, A0A1H1CEP1)
  a (3R)-hydroxyacyl-[ACP] + UDP-N-acetyl-alpha-D-glucosamine = a UDP-3-O-[(3R)-3-hydroxyacyl]-N-acetyl-alpha-D-glucosamine + holo-[ACP] [RHEA:67812]
Step 2 of 6: UDP-3-O-acyl-N-acetylglucosamine deacetylase (EC 3.5.1.108). Genes: lpxC (SAMN05443245_3096, A0A1H1EFJ7)
  a UDP-3-O-[(3R)-3-hydroxyacyl]-N-acetyl-alpha-D-glucosamine + H2O = a UDP-3-O-[(3R)-3-hydroxyacyl]-alpha-D-glucosamine + acetate [RHEA:67816]
Step 4 of 6: UDP-2,3-diacylglucosamine diphosphatase (EC 3.6.1.54). Genes: lpxH (SAMN05443245_2197, A0A1H1CKH8)
  UDP-2-N,3-O-bis[(3R)-3-hydroxytetradecanoyl]-alpha-D-glucosamine + H2O = 2-N,3-O-bis[(3R)-3-hydroxytetradecanoyl]-alpha-D-glucosaminyl 1-phosphate + UMP + 2 H(+) [RHEA:25213]
Step 6 of 6: tetraacyldisaccharide 4'-kinase (EC 2.7.1.130). Genes: lpxK (SAMN05443245_2841, A0A1H1DWG1)
  a lipid A disaccharide + ATP = a lipid IVA + ADP + H(+) [RHEA:67840]
